One subsystem of 451644.16 (emmamglass/ProbioticsAndWomensHealth), a genome-scale metabolic model of Mycolicibacterium senegalense: 23 reactions and 58 genes.
The model file names no subsystems; reactions are grouped by the subsystem or pathway that their identifiers have in BiGG, VMH, KEGG or MetaCyc, so a group may be only a fragment of its pathway.
The model names genes by KEGG entries, such as mema:MMAB1_0883. These are probably homologs, not this organism's own genes.

1. 2-Oxosuccinamate amidohydrolase, EC 3.5.1.-, 3.5.1.3
   2-Oxosuccinamate + H2O <=> Oxaloacetate + NH3  (cytosol)
   Genes: mema:MMAB1_0883

2. 2-oxoglutarate-glutamate aminotransferase, EC 2.6.1.1
   2-Oxoglutarate + L-Aspartate <=> L-Glutamate + Oxaloacetate  (cytosol)
   Genes: tmr:Tmar_0353

3. GOGAT, EC 1.4.1.13
   NADP + 2 L-Glutamate <=> NADPH + 2-Oxoglutarate + L-Glutamine + H+  (cytosol)
   Genes: phy:AJ81_06355 or ave:Arcve_0800 or mft:XA26_30530 or myv:G155_28930 or myv:G155_28935 or fia:NA23_10135 or tle:Tlet_0421 or gez:FE251_08120 or myv:G155_14765

4. Glutamate Dehydrogenase 2, EC 1.4.1.3, 1.4.1.4
   H2O + NADP + L-Glutamate <=> NADPH + NH3 + 2-Oxoglutarate + H+  (cytosol)
   Genes: phy:AJ81_06355 or ave:Arcve_0800 or mft:XA26_30530 or myv:G155_28930 or myv:G155_28935 or fia:NA23_10135 or myv:G155_24065 or tle:Tlet_0421 or gez:FE251_08120 or myv:G155_14765

5. 2-Oxoglutaramate amidohydrolase, EC 3.5.1.-, 3.5.1.111, 3.5.1.3
   2-Oxoglutaramate + H2O <=> NH3 + 2-Oxoglutarate  (cytosol)
   Genes: mema:MMAB1_0883

6. Gaba Transaminase, EC 2.6.1.19
   2-Oxoglutarate + GABA <=> 4-Oxobutanoate + L-Glutamate  (cytosol)
   Genes: mft:XA26_15790 or myv:G155_02880 or myv:G155_13470

7. Glutamate-Ammonia Ligase, EC 6.3.1.2
   ATP + NH3 + L-Glutamate => ADP + Phosphate + L-Glutamine + H+  (cytosol)
   Genes: myv:G155_18365 or myv:G155_12225 or myv:G155_27890 or mdx:BTO20_34545 or mdx:BTO20_16070 or myv:G155_18395 or mft:XA26_15740

8. GLUN, EC 3.5.1.2, 3.5.1.38, 6.3.5.4
   H2O + L-Glutamine => NH3 + L-Glutamate  (cytosol)
   Genes: haxi:HAALTHF_04080n or fsy:FsymDg_3316 or mft:XA26_28700 or myv:G155_13870

9. (S)-1-Pyrroline-5-Carboxylate:Nadp+ Oxidoreductase, EC 1.5.1.12
   1-Pyrroline-5-carboxylate + 2 H2O + NADP <=> NADPH + L-Glutamate + H+  (cytosol)
   Genes: ges:VT84_04525 or myv:G155_22180

10. 1-Pyrroline-5-Carboxylate Dehydrogenase, EC 1.5.1.12
   2 H2O + NAD + 1-Pyrroline-5-carboxylate <=> NADH + L-Glutamate + H+  (cytosol)
   Genes: ges:VT84_04525 or myv:G155_22180

11. GLUDC, EC 4.1.1.15
   L-Glutamate + H+ => CO2 + GABA  (cytosol)
   Genes: myv:G155_08010

12. L-Glutamate:NAD+ oxidoreductase (deaminating), EC 1.4.1.2, 1.4.1.3, 1.4.1.4
   H2O + NAD + L-Glutamate <=> NADH + NH3 + 2-Oxoglutarate + H+  (cytosol)
   Genes: mvq:MYVA_5396 or roa:Pd630_LPD07484 or mft:XA26_40530

13. ALT, EC 2.6.1.2
   2-Oxoglutarate + L-Alanine <=> Pyruvate + L-Glutamate  (cytosol)
   Genes: myv:G155_03425

14. L-Alanine:NAD+ oxidoreductase (deaminating), EC 1.4.1.1
   H2O + NAD + L-Alanine <=> NADH + NH3 + Pyruvate + H+  (cytosol)
   Genes: mtl:CCDC5180_2519 or msm:MSMEG_2659 or mdx:BTO20_22390

15. Glucosamine--Fructose-6-Phosphate Aminotransferase (Isomerizing), EC 2.6.1.16
   L-Glutamine + D-fructose-6-phosphate <=> L-Glutamate + D-Glucosamine phosphate  (cytosol)
   Genes: red:roselon_00100 or xcz:EBN15_17235 or mft:XA26_15860

16. AS, EC 6.3.5.4
   H2O + ATP + L-Aspartate + L-Glutamine => L-Asparagine + PPi + AMP + L-Glutamate + 2 H+  (cytosol)
   Genes: myv:G155_12210 or myv:G155_18255 or brn:D1F64_16755

17. ASNN, EC 3.5.1.1, 3.5.1.38
   H2O + L-Asparagine => NH3 + L-Aspartate  (cytosol)
   Genes: slau:SLA_1544 or myv:G155_14435 or mft:XA26_12200

18. L-Aspartate ammonia-lyase, EC 3.5.1.38, 4.3.1.1
   L-Aspartate <=> NH3 + Fumarate  (cytosol)
   Genes: ial:IALB_2646

19. 2-(Nomega-L-arginino)succinate arginine-lyase (fumarate-forming), EC 4.3.2.1
   L-Argininosuccinate <=> L-Arginine + Fumarate  (cytosol)
   Genes: mft:XA26_35020 or cbol:CGC65_22565

20. L-ASPARTATE-OXIDASE-RXN, EC 1.4.3.16, 1.4.3.2
   H2O + O2 + L-Aspartate => NH3 + H2O2 + Oxaloacetate  (cytosol)
   Genes: nno:NONO_c64090 or mft:XA26_30260

21. ARGSS, EC 6.3.4.5
   ATP + L-Aspartate + Citrulline => PPi + AMP + 2 H+ + L-Argininosuccinate  (cytosol)
   Genes: myv:G155_17160

22. Succinate-Semialdehyde Dehydrogenase (Nad(P)+), EC 1.2.1.16, 1.2.1.79
   H2O + NADP + 4-Oxobutanoate <=> NADPH + Succinate + 2 H+  (cytosol)
   Genes: hdl:HALDL1_15620 or mft:XA26_58440 or mdx:BTO20_02875 or mft:XA26_09330 or myv:G155_24585 or mft:XA26_05210 or myv:G155_07890

23. Succinate-semialdehyde dehydrogenase, EC 1.2.1.16, 1.2.1.24
   H2O + NAD + 4-Oxobutanoate <=> NADH + Succinate + 2 H+  (cytosol)
   Genes: hdl:HALDL1_15620 or mft:XA26_58440 or mdx:BTO20_02875 or mft:XA26_09330 or myv:G155_24585 or mft:XA26_05210 or myv:G155_07890

Genes: haxi:HAALTHF_04080n, fsy:FsymDg_3316, mft:XA26_28700, myv:G155_13870, phy:AJ81_06355, ave:Arcve_0800, mft:XA26_30530, myv:G155_28930, myv:G155_28935, fia:NA23_10135, tle:Tlet_0421, gez:FE251_08120, myv:G155_14765, myv:G155_24065, mema:MMAB1_0883, mft:XA26_15790, myv:G155_02880, myv:G155_13470, ial:IALB_2646, myv:G155_18365, myv:G155_12225, myv:G155_27890, mdx:BTO20_34545, mdx:BTO20_16070, myv:G155_18395, mft:XA26_15740, nno:NONO_c64090, mft:XA26_30260, hdl:HALDL1_15620, mft:XA26_58440, mdx:BTO20_02875, mft:XA26_09330, myv:G155_24585, mft:XA26_05210, myv:G155_07890, ges:VT84_04525, myv:G155_22180, myv:G155_08010, myv:G155_12210, myv:G155_18255, brn:D1F64_16755, slau:SLA_1544, myv:G155_14435, mft:XA26_12200, mvq:MYVA_5396, roa:Pd630_LPD07484, mft:XA26_40530, mtl:CCDC5180_2519, msm:MSMEG_2659, mdx:BTO20_22390, red:roselon_00100, xcz:EBN15_17235, mft:XA26_15860, mft:XA26_35020, cbol:CGC65_22565, myv:G155_03425, tmr:Tmar_0353, myv:G155_17160

Subsystem: Alanine, aspartate and glutamate metabolism